acetyl-CoA biosynthesis III (from citrate)

Organism: Camptotheca acuminata
Source: CacuminataCyc enzyme list, placed on PMN pathways by enzyme name (computationally predicted pathway/genome database)

Identifier: PWY-5172
Pathway class: Acetyl-CoA Biosynthesis
Part of: superpathway of acetyl-CoA biosynthesis
Evidence in the reference record: computational

Summary (from the reference record of this pathway):
Acetyl-CoA is a central metabolite that plays important roles in many aspects of metabolism. In plants, like in animals, mitochondrial acetyl-CoA feeds into the TCA cycle for the generation of energy and reducing power. In the plastid, acetyl-CoA serves as a substrate for de novo fatty acid biosynthesis. In the plant cell cytosol, acetyl-CoA, its derivative malonyl-CoA to be precise, is a precursor for the synthesis of very long chain fatty acids and many secondary metabolites including flavonoids and terpenoids. The distinct pools of acetyl-CoA are generated via different biosynthetic routes in plants. The mitochondrial and plastid acetyl-CoA pools are derived from pyruvate by pyruvate dehydrogenase complex (see pathway pyruvate decarboxylation to acetyl CoA), whereas, the cytosolic pool is derived from citrate and ATP, catalyzed by ATP-citrate lyase. Besides plants, the pathway for acetyl-CoA biosynthesis from cirate, illustrated here, also occurs in vertebrates. In vertebrates, de novo fatty acid biosynthesis and cholesterol genesis are cytosolic processes. The acetyl-CoA synthesized from citrate in the cytosol feeds into these processes.

Steps:
1. citrate + coenzyme A + ATP => oxaloacetate + acetyl-CoA + phosphate + ADP (EC 2.3.3.8; ATP-CITRATE-PRO-S--LYASE-RXN)
   enzyme: ATP-citrate synthase, encoded by CACGENE11067, CACGENE12654, CACGENE16974, CACGENE00694, CACGENE20876, CACGENE22017

Genes (6): CACGENE11067, CACGENE12654, CACGENE16974, CACGENE00694, CACGENE20876, CACGENE22017
